Organism: Actinobaculum 313, genome GCF_003073475.1 (Actinomycetota); 3 of 8 orthologous groups of one pathway present.

- UbiE, Ubiquinone/menaquinone biosynthesis C-methylase UbiE/MenG (COG2226): DDD63_RS01035 (WP_164505395.1, 190 aa), DDD63_RS04240 (WP_108715326.1, 252 aa), DDD63_RS05335 (WP_205647340.1, 282 aa), DDD63_RS09515 (WP_108716166.1, 231 aa)
- CypX, Cytochrome P450 (COG2124; EC 1.14.14.46): DDD63_RS11350 (WP_108716467.1, 117 aa), DDD63_RS11355 (WP_164505533.1, 95 aa)
  a C2-C8-saturated long-chain fatty acyl-[ACP] + 2 reduced [flavodoxin] + 3 O2 = 6-carboxyhexanoyl-[ACP] + a fatty aldehyde + 2 oxidized [flavodoxin] + 3 H2O + 3 H(+)
- BirA2, Biotin-protein ligase (COG0340; EC 6.3.4.15): DDD63_RS04430 (WP_164505457.1, 316 aa)
  biotin + L-lysyl-[protein] + ATP = N(6)-biotinyl-L-lysyl-[protein] + AMP + diphosphate + H(+)
Not found in this genome: BioW (COG1424), BioF (COG0156), BioA (COG0161), BioD (COG0132), BioB (COG0502)

Pathway or system: Biotin biosynthesis.
